Pathway: Oxidative phosphorylation - Marisediminicola antarctica
KEGG pathway mant00190
Organism: Marisediminicola antarctica (Prokaryotes > Bacteria > Actinomycetota > Marisediminicola)
Genes are placed on KEGG's reference pathway by orthology. The organism may not use every step.
Class: Metabolism > Energy metabolism

## Reactions
  Succinate + Quinone => Fumarate + Hydroquinone. Quinone + Succinate <=> Hydroquinone + Fumarate (R02164, EC 1.3.5.1). Catalysed by succinate dehydrogenase flavoprotein subunit: BHD05_00190, BHD05_03940; succinate dehydrogenase iron-sulfur subunit: BHD05_00195; succinate dehydrogenase cytochrome b subunit: BHD05_00180; succinate dehydrogenase membrane anchor subunit: BHD05_00185.
  Ubiquinone + NADH + H+ => Ubiquinol + NAD+. Ubiquinone + NADH + H+ + 4 H+ <=> Ubiquinol + NAD+ + 4 H+ (R11945, EC 7.1.1.2). Catalysed by NADH-quinone oxidoreductase subunit A: BHD05_12230; NADH-quinone oxidoreductase subunit H: BHD05_12220; NADH-quinone oxidoreductase subunit J: BHD05_12215; NADH-quinone oxidoreductase subunit L: BHD05_12205; NADH-quinone oxidoreductase subunit M: BHD05_12200; NADH-quinone oxidoreductase subunit N: BHD05_12195; NAD(P)H-quinone oxidoreductase subunit 4L: BHD05_12210.

## Other genes on the map
  BHD05_06460: NADH dehydrogenase [K03885; EC 1.6.5.9]
  BHD05_11475: ubiquinol-cytochrome

## Modules complete in this genome
  Succinate dehydrogenase, prokaryotes (M00149)
  Cytochrome bc1 complex respiratory unit (M00151)
  Cytochrome c oxidase, prokaryotes (M00155)
  F-type ATPase, prokaryotes and chloroplasts (M00157)
